Thyroid hormone biosynthesis in Buphagus erythrorhynchus

Class: Hormone biosynthesis. Proteins placed by automatic annotation (unreviewed entries).

Member: NAD(P)H oxidase (H2O2-forming) (EC 1.6.3.1). Genes: Duox2 (BUPERY_R08922, A0A7L3HTV1)
  NADPH + O2 + H(+) = H2O2 + NADP(+) [RHEA:11260]
  NADH + O2 + H(+) = H2O2 + NAD(+) [RHEA:11264]
